Type IVB secretion/DNA transfer system in Dokdonella koreensis DS-123

Genome GCF_001632775.1 (Gammaproteobacteria); 1 of 7 orthologous groups present.

- DotG, Type IVB secretion/DNA transfer system protein DotG/IcmE, contains pentapeptide repeats (COG1357): I596_RS04555 (WP_083965367.1, 195 aa)
Not found in this genome: DotC (COG6034), DotD (COG6035), DotE (COG6036), DotF (COG6037), DotH (COG6038), DotN (COG6039)
